Protein biosynthesis > ribosome biogenesis > rRNA biosynthesis > post-transcriptional rRNA modification > methylation > rRNA adenosine dimethylase (DIM1B)
Ceratophyllum demersum, MapMan bin assignment (PLAZA 5.0)

Identifier: 17.1.1.2.1.2
Parent bin: Protein biosynthesis > ribosome biogenesis > rRNA biosynthesis > post-transcriptional rRNA modification > methylation

Genes assigned to this bin (1):
- CDE03G0517
